Organism: Grus americana. Proteins placed by automatic annotation (unreviewed entries).

Member: palmitoyl-CoA hydrolase (EC 3.1.2.2). Genes: Acot11 (GRUAME_R02067, A0A850U8T7)
  hexadecanoyl-CoA + H2O = hexadecanoate + CoA + H(+) [RHEA:16645]
  tetradecanoyl-CoA + H2O = tetradecanoate + CoA + H(+) [RHEA:40119]
  dodecanoyl-CoA + H2O = dodecanoate + CoA + H(+) [RHEA:30135]
  butanoyl-CoA + H2O = butanoate + CoA + H(+) [RHEA:40111]
Member: acetyl-CoA hydrolase (EC 3.1.2.1). Genes: Acot12 (GRUAME_R09327, A0A850UBI4)
  butanoyl-CoA + H2O = butanoate + CoA + H(+) [RHEA:40111]
  hexanoyl-CoA + H2O = hexanoate + CoA + H(+) [RHEA:40115]
  acetyl-CoA + H2O = acetate + CoA + H(+) [RHEA:20289]
Other members. Genes: Tmem189 (GRUAME_R06453, A0A850T8F3)

Pathway: fatty acid metabolism (lipid metabolism) in Grus americana.
